A KEGG organism pathway
Organism: Vulpes lagopus (Arctic fox) (Eukaryotes > Animals > Mammals > Carnivora)
The steps and any description are KEGG's general ones. This genome's genes are matched to them by orthology.

[Reactions]
2-trans,6-trans-Farnesal => Farnesoic acid. 2-trans,6-trans-Farnesal + NAD+ + H2O <=> Farnesoic acid + NADH + H+ (R08146, EC 1.2.1.3). Catalysed by aldehyde dehydrogenase (NAD+): ALDH2 (121475533), 121482369, ALDH16A1 (121484865), ALDH1B1 (121495509), ALDH3A2 (121499491).

This pathway is Insect hormone biosynthesis - Vulpes lagopus (Arctic fox).
KEGG pathway vlg00981
Class: Metabolism > Metabolism of terpenoids and polyketides
